Tetrahydrofolate interconversion in Aerococcus agrisoli

Class: One-carbon metabolism. Proteins placed by automatic annotation (unreviewed entries).

Member: glycine hydroxymethyltransferase (EC 2.1.2.1). Genes: glyA (EF384_06280, A0A3N4GEL3)
  (6R)-5,10-methylene-5,6,7,8-tetrahydrofolate + glycine + H2O = (6S)-5,6,7,8-tetrahydrofolate + L-serine [RHEA:15481]
Member: formate--tetrahydrofolate ligase (EC 6.3.4.3). Genes: fhs (EF384_01585, A0A3N4GL53)
  (6S)-5,6,7,8-tetrahydrofolate + formate + ATP = (6R)-10-formyltetrahydrofolate + ADP + phosphate [RHEA:20221]
Member: methylenetetrahydrofolate dehydrogenase (NADP(+)) (EC 1.5.1.5); methenyltetrahydrofolate cyclohydrolase (EC 3.5.4.9). Genes: folD (EF384_06175, A0A3N4GBK9)
  (6R)-5,10-methylene-5,6,7,8-tetrahydrofolate + NADP(+) = (6R)-5,10-methenyltetrahydrofolate + NADPH [RHEA:22812]
  (6R)-5,10-methenyltetrahydrofolate + H2O = (6R)-10-formyltetrahydrofolate + H(+) [RHEA:23700]
